Organism: Flavobacterium chilense. Proteins placed by automatic annotation (unreviewed entries).

Sub-pathway: 7,8-dihydroneopterin triphosphate from GTP
Step 1 of 1: GTP cyclohydrolase I (EC 3.5.4.16). Genes: folE (SAMN05444484_101367, A0A1M6Y181)
  GTP + H2O = 7,8-dihydroneopterin 3'-triphosphate + formate + H(+) [RHEA:17473]

Pathway: 7,8-dihydroneopterin triphosphate biosynthesis (cofactor biosynthesis) in Flavobacterium chilense.
